Organism: Rhodobacter sphaeroides 2.4.1
Source: GCF_000012905Cyc 28.1 (computationally predicted pathway/genome database)

Steps:
1. an octanoyl-[acp] + [glycine cleavage system lipoyl-carrier protein]-L-lysine => a [glycine-cleavage complex H protein] N6-octanoyl-L-lysine + a soluble [acyl-carrier protein] + H+ (EC 2.3.1.181)
   enzyme: lipoyltransferase, encoded by lipB (RSP_1878)
2. a [glycine-cleavage complex H protein] N6-octanoyl-L-lysine + a [lipoyl-carrier protein]-L-lysine => [glycine cleavage system lipoyl-carrier protein]-L-lysine + a [lipoyl-carrier protein] N6-octanoyl-L-lysine (EC 2.3.1.204)
   no enzyme is linked to this step in the database
3. 2 S-adenosyl-L-methionine + a [lipoyl-carrier protein] N6-octanoyl-L-lysine + an [Fe-S] cluster scaffold protein carrying a [4Fe-4S]+2 cluster + 6 H+ + 2 reduced ferredoxin [iron-sulfur] cluster => a [lipoyl-carrier protein]-N6-[(R)-dihydrolipoyl]-L-lysine + 2 5'-deoxyadenosine + 2 L-methionine + an [Fe-S] cluster scaffold protein + 2 S2- + 4 Fe2+ + 2 oxidized ferredoxin [iron-sulfur] cluster (EC 2.8.1.8)
   enzyme: lipoyl synthase, encoded by lipA (RSP_2783)

Genes (2): lipB, lipA

This is the pathway lipoate biosynthesis and incorporation III (Bacillus)

Identifier: PWY-6987
Pathway class: Lipoate Biosynthesis and Salvage
Linked pathways: an octanoyl-[acp] -> palmitate biosynthesis II (bacteria and plant cytoplasm)
Evidence: computational
